AGORA2 Streptococcus danieliae NM51 B2 22: Reactions with no subsystem
Organism: Streptococcus danieliae NM51 B2 22
2 reactions and 5 genes.

1. ATP synthase (four protons for one ATP) (ATPS4), EC 3.6.3.14
   ADP [cytosol] + 4 H+ [extracellular space] + phosphate [cytosol] => ATP [cytosol] + H2O [cytosol] + 3 H+ [cytosol]
   Genes: Streptococcus_danieliae_NM51_B2_22.RAST.CDS.844 and Streptococcus_danieliae_NM51_B2_22.RAST.CDS.845 and unknown gene and Streptococcus_danieliae_NM51_B2_22.RAST.CDS.846 and unknown gene and Streptococcus_danieliae_NM51_B2_22.RAST.CDS.843 and Streptococcus_danieliae_NM51_B2_22.RAST.CDS.842 and unknown genes

2. bio1
   0.0079397 10-Formyltetrahydrofolate + 0.0079397 2-Demethylmenaquinone 8 + 0.0079397 5-Methyltetrahydrofolate + 0.0079397 acyl carrier protein + 0.0018061 Peptidoglycan polymer (n subunits) + 0.0079397 Adenosylcobalamin + 0.0018061 Anteisoheptadecanoyllipoteichoic acid (n=24), linked, unsubstituted + 0.0018061 Anteisoheptadecanoyllipoteichoic acid (n=24), linked, N-acetyl-D-glucosamine + 0.0018061 Anteisoheptadecanoyllipoteichoic acid (n=24), linked, D-alanine substituted + 0.0018061 Anteisoheptadecanoyllipoteichoic acid (n=24), linked, glucose substituted + 0.26756 L-alanine + 0.0079397 S-Adenosyl-L-methionine + 0.1934 L-arginine + 0.14833 L-asparagine + 0.14833 L-aspartate + 41.2914 ATP + 0.0079397 calcium(2+) + 0.0079397 Chloride + 0.0085871 cardiolipin (tetraoctadecanoyl, n-C18:0) + 0.0085871 cardiolipin (14-methyl-hexadecanoyl, anteiso-C17) + 0.0085871 cardiolipin (15-methyl-hexadecanoyl, iso-C17) + 0.0079397 CoA + 0.0079397 Co2+ + 0.026124 CTP + 0.0079397 Cu2+ + 0.056954 L-cysteine + 0.014947 dATP + 0.011928 dCTP + 0.011928 dGTP + DNA replication + 0.014947 dTTP + 0.0079397 FAD + 0.0079397 Fe2+ + 0.0079397 Fe3+ + 0.261 L-glutamine + 0.261 L-glutamate + 0.40933 Glycine + 0.0018061 glycerol teichoic acid (n=45), linked, unsubstituted + 0.0018061 glycerol teichoic acid (n=45), linked, D-ala substituted + 0.0018061 glycerol teichoic acid (n=45), linked, glucose substituted + 0.0079397 Reduced glutathione + 0.042403 GTP + 41.257 H+ + 0.081948 L-histidine + 0.0018061 Isoheptadecanoyllipoteichoic acid (n=24), linked, unsubstituted + 0.0018061 Isoheptadecanoyllipoteichoic acid (n=24), linked, N-acetyl-D-glucosamine + 0.0018061 Isoheptadecanoyllipoteichoic acid (n=24), linked, D-alanine substituted + 0.0018061 Isoheptadecanoyllipoteichoic acid (n=24), linked, glucose substituted + 0.27043 L-isoleucine + 0.0079397 potassium + 0.34746 L-leucine + 0.3237 L-lysine + 0.1135 L-methionine + 0.0079397 magnesium + 0.0079397 Mn2+ + 0.0079397 Menaquinone 8 + 0.0079397 NAD+ + 0.0079397 NADP+ + 0.0085871 phosphatidylethanolamine (dioctadecanoyl, n-C18:0) + 0.0085871 Phosphatidylethanolamine (14-methyl-hexadecanoyl, anteiso-C17) + 0.0085871 Phosphatidylethanolamine (15-methyl-hexadecanoyl, iso-C17) + 0.0085871 Phosphatidylglycerol (dioctadecanoyl, n-C18:0) + 0.0085871 Phosphatidylglycerol (14-methyl-hexadecanoyl, anteiso-C17) + 0.0085871 Phosphatidylglycerol (15-methyl-hexadecanoyl, iso-C17) + 0.17619 L-phenylalanine + 0.0079397 Protoheme + 0.16103 L-proline + Protein biosynthesis + 0.0079397 Putrescine + 0.0079397 Pyridoxal 5-phosphate + 0.0079397 Ubiquinone-8 + 0.0079397 Riboflavin + RNA transcription + 0.21675 L-serine + 0.0079397 Siroheme + 0.0079397 sulfate + 0.0079397 Spermidine + 0.0018061 Stearoyllipoteichoic acid (n=24), linked, unsubstituted + 0.0018061 Stearoyllipoteichoic acid (n=24), linked, N-acetyl-D-glucosamine + 0.0018061 Stearoyllipoteichoic acid (n=24), linked, D-alanine substituted + 0.0018061 Stearoyllipoteichoic acid (n=24), linked, glucose substituted + 0.0018061 minor teichoic acid (acetylgalactosamine glucose phosphate, n=30) + 0.0079397 5,6,7,8-Tetrahydrofolate + 0.0079397 Thiamine diphosphate + 0.18684 L-threonine + 0.054496 L-tryptophan + 0.11104 L-tyrosine + 0.0018061 Undecaprenyl diphosphate + 0.028225 UTP + 0.30772 L-valine + 0.0079397 Zinc => 0.0072242 Peptidoglycan polymer (n-1 subunits) + 41.257 ADP + 0.0079397 apoprotein + Produced biomass + 0.0079397 Cobinamide + 0.0079397 5,6-Dimethylbenzimidazole + 45.354 H2O + 41.2491 phosphate + 0.1849 Diphosphate  (cytosol)

Genes: Streptococcus_danieliae_NM51_B2_22.RAST.CDS.844, Streptococcus_danieliae_NM51_B2_22.RAST.CDS.845, Streptococcus_danieliae_NM51_B2_22.RAST.CDS.846, Streptococcus_danieliae_NM51_B2_22.RAST.CDS.843, Streptococcus_danieliae_NM51_B2_22.RAST.CDS.842